MapMan bin: Protein homeostasis > ubiquitin-proteasome system > membrane-associated protein degradation > chloroplast-associated protein degradation (CHLORAD) > protein retrotranslocase (SP2)
Species: Helianthus annuus
Database: MapMan bin assignment (PLAZA 5.0)
Identifier: 19.2.4.3.2
Parent bin: Protein homeostasis > ubiquitin-proteasome system > membrane-associated protein degradation > chloroplast-associated protein degradation (CHLORAD)

Genes assigned to this bin (1):
- HanXRQChr14g0431721
